Clusters of the STRING functional association network
Organism: Neisseria lactamica

Carbon metabolism: GlnA, tal, pgi, ppc, mqo, gap_1, pykA, Gnd, pgk, gap_2, tpiA, fda, aspC, gcvT, gcvH, PpsA, ARB04330.1, ARB04331.1, maeB, Icd, LpdA2, SdhC, SdhD, sdhA_1, sdhB, GltA, SucA, SucB, LpdA3, sucC, sucD, Eda, edd, zwf, pgl, glk, ybbH, pgi-2, fbp, Rpe, eno, aceE, AceF, LpdA, ARB04983.1, Tkt, fumC, ARB05101.1, B2G52_09645, gabD, rpiA, AcnB, gpmA, FumA, gcvP, GdhA
Citrate cycle (TCA cycle), and Cellular amino acid catabolic process: GlnA, mqo, aspC, gcvT, gcvH, maeB, Icd, LpdA2, SdhC, SdhD, sdhA_1, sdhB, GltA, SucA, SucB, LpdA3, sucC, sucD, aceE, AceF, LpdA, ARB04983.1, fumC, ARB05101.1, B2G52_09645, gabD, AcnB, FumA, gcvP, GdhA
Tricarboxylic acid cycle, and Alanine, aspartate and glutamate metabolism: mqo, aspC, maeB, Icd, SdhC, SdhD, sdhA_1, sdhB, GltA, sucC, sucD, ARB04983.1, fumC, ARB05101.1, B2G52_09645, gabD, AcnB, FumA
Tricarboxylic acid cycle: mqo, maeB, SdhC, SdhD, sdhA_1, sdhB, GltA, sucC, sucD, fumC, AcnB, FumA
Succinate dehydrogenase activity: SdhC, SdhD, sdhA_1, sdhB, FumA
Lipoyl, and Glyoxylate and dicarboxylate metabolism: GlnA, gcvT, gcvH, LpdA2, SucA, SucB, LpdA3, aceE, AceF, LpdA, gcvP, GdhA
Lysine degradation, and Pyruvate dehydrogenase complex: LpdA2, SucA, SucB, LpdA3, aceE, AceF, LpdA
Glycine catabolic process, and Glutamate dehydrogenase: GlnA, gcvT, gcvH, gcvP, GdhA
Pentose phosphate pathway, and Glycolytic process: tal, pgi, ppc, gap_1, pykA, Gnd, pgk, gap_2, tpiA, fda, PpsA, ARB04330.1, ARB04331.1, Eda, edd, zwf, pgl, glk, ybbH, pgi-2, fbp, Rpe, eno, Tkt, rpiA, gpmA
Glycolytic process, and Pentose phosphate pathway: tal, pgi, gap_1, pykA, pgk, gap_2, tpiA, fda, Eda, edd, zwf, pgl, glk, ybbH, pgi-2, fbp, eno, Tkt, gpmA
Glycolysis, and Glyceraldehyde-3-phosphate dehydrogenase, type I: tal, pgi, gap_1, pykA, pgk, gap_2, tpiA, fda, pgi-2, fbp, eno, Tkt, gpmA
Glyceraldehyde-3-phosphate dehydrogenase, type I, and Fructose and mannose metabolism: gap_1, pgk, gap_2, tpiA, fda
Glucose 6-phosphate metabolic process, and Dehydratase family: Eda, edd, zwf, pgl, glk
Cysteine and methionine metabolism, and Aminopeptidase: thrB, cysS, luxS, ARB04134.1, metK, CysE, cysK, mtnN, ARB04513.1, ARB04607.1, ARB04608.1, metXS, ARB05493.1, metE, GshA, gshB, pepA, metZ, TyrB, PepN
Cysteine and methionine metabolism: thrB, cysS, luxS, ARB04134.1, metK, CysE, cysK, mtnN, ARB04513.1, metE, metZ, TyrB
Transsulfuration, and Choline/ethanolamine kinase: thrB, luxS, mtnN, ARB04513.1, metZ
Lipid biosynthetic process, and HotDog domain superfamily: PgpA, FabI, NlaB, gpsA, acpP_2, FabF, fabZ, fabG, FabD, fabH, plsX, AccC, AccB, mltG, tmk, accD, ycfH, Lst, psd, plsY, accA, plsC_1, Pss, ARB05035.1, Dgk, PgsA, rppH, ARB05288.1, ARB05563.1, Acp-2, ARB05289.1, ARB05290.1, ARB05291.1, ARB05292.1, FabG-1, FabF2, ARB05295.1, ARB05296.1, ARB05297.1, ARB05298.1, ARB05299.1, ARB05300.1, ARB05301.1, ARB05302.1, FabF2-2, LgtF, RfaK, ARB05306.1, ARB05348.1
Mixed, incl. Fatty acid biosynthetic process, and Glycosyltransferase 2-like: FabI, acpP_2, FabF, fabZ, fabG, FabD, fabH, AccC, AccB, mltG, tmk, accD, ycfH, Lst, accA, rppH, ARB05288.1, ARB05563.1, Acp-2, ARB05289.1, ARB05290.1, ARB05291.1, ARB05292.1, FabG-1, FabF2, ARB05295.1, ARB05296.1, ARB05297.1, ARB05298.1, ARB05299.1, ARB05300.1, ARB05301.1, ARB05302.1, FabF2-2, LgtF, RfaK, ARB05306.1, ARB05348.1
Mixed, incl. Fatty acid biosynthetic process, and HotDog domain superfamily: FabI, acpP_2, FabF, fabZ, fabG, FabD, fabH, AccC, AccB, mltG, tmk, accD, ycfH, accA, rppH, ARB05288.1, ARB05563.1, Acp-2, ARB05289.1, ARB05290.1, ARB05291.1, ARB05292.1, FabG-1, FabF2, ARB05295.1, ARB05296.1, ARB05297.1, ARB05298.1, ARB05299.1, ARB05300.1, ARB05301.1, FabF2-2, ARB05348.1
Fatty acid biosynthetic process, and HotDog domain superfamily: FabI, FabF, fabZ, fabG, FabD, fabH, AccC, AccB, accD, accA, ARB05563.1, Acp-2, ARB05289.1, ARB05290.1, ARB05291.1, ARB05292.1, FabG-1, FabF2, ARB05295.1, ARB05296.1, ARB05297.1, ARB05298.1, ARB05299.1, ARB05300.1, ARB05301.1, FabF2-2, ARB05348.1
Mixed, incl. HotDog domain superfamily, and Phosphopantetheine: ARB05563.1, Acp-2, ARB05289.1, ARB05290.1, ARB05291.1, ARB05292.1, ARB05296.1, ARB05297.1, ARB05298.1, ARB05299.1, ARB05300.1, ARB05301.1
Mixed, incl. HotDog domain superfamily, and Outer membrane lipoprotein carrier protein LolA-like: ARB05296.1, ARB05297.1, ARB05298.1, ARB05299.1, ARB05300.1, ARB05301.1
Phosphopantetheine, and Acylglycerol O-acyltransferase activity: ARB05563.1, Acp-2, ARB05289.1, ARB05290.1, ARB05291.1
Structural constituent of ribosome: rplU, rpmA, rpmG, rpmB, rpsI, rplM, rpsB, tsf, rplQ, rpsD, rpsK, rpsM, rpmJ, infA, rplO, rpmD, rpsE, rplR, rplF, rpsH, rpsN, rplE, rplX, rplN, rpsQ, rpmC, rplP, rpsC, rplV, rpsS, rplB, rplW, rplD, rplC, rpsJ, tuf, fusA, rpsG, rpsL, rplL, rplJ, rplA, rplK, ARB03843.1, prfB, rpmE, rpsU, rpmF, rpmH, rpsO, rpmI, rplT, rplY, rpmJ-2, rpmE2, rplI, rpsR, rpsF, smpB, rpsT
Fatty acid metabolism: FabI, FabF, fabZ, fabG, FabD, fabH, AccC, AccB, accD, accA, FabG-1, FabF2, FabF2-2
3-oxoacyl-[acyl-carrier-protein] synthase activity, and Acyl transferase/acyl hydrolase/lysophospholipase: FabF, fabG, FabD, fabH, FabF2-2
Structural constituent of ribosome: rplU, rpmA, rpmG, rpmB, rpsI, rplM, rpsB, rplQ, rpsD, rpsK, rpsM, rpmJ, infA, rplO, rpmD, rpsE, rplR, rplF, rpsH, rpsN, rplE, rplX, rplN, rpsQ, rpmC, rplP, rpsC, rplV, rpsS, rplB, rplW, rplD, rplC, rpsJ, fusA, rpsG, rpsL, rplL, rplJ, rplA, rplK, ARB03843.1, prfB, rpsU, rpmF, rpmH, rpsO, rpmI, rplT, rplY, rplI, rpsR, rpsF, smpB, rpsT
Mixed, incl. NUDIX hydrolase, and TatD related DNase: acpP_2, mltG, tmk, ycfH, rppH
Mixed, incl. Glycosyl transferases group 1, and Uncharacterized sodium-dependent transporter YocR/YhdH-like: Lst, ARB05302.1, LgtF, RfaK, ARB05306.1
Glycerophospholipid metabolism: PgpA, NlaB, gpsA, plsX, psd, plsY, plsC_1, Pss, ARB05035.1, Dgk, PgsA
Glycerolipid metabolism: NlaB, gpsA, plsX, plsY, plsC_1, Dgk
Structural constituent of ribosome: rplU, rpmA, rpmG, rpmB, rpsI, rplM, rpsB, rplQ, rpsD, rpsK, rpmJ, rplO, rpmD, rpsE, rplR, rplF, rpsH, rpsN, rplE, rplX, rplN, rpsQ, rpmC, rplP, rpsC, rplV, rpsS, rplB, rplW, rplD, rplC, rpsJ, fusA, rpsG, rpsL, rplL, rplJ, rplA, rplK, rpsU, rpmF, rpmH, rpsO, rpmI, rplT, rplY, rplI, rpsR, rpsF, rpsT
CDP-alcohol phosphatidyltransferase, and Zymogen: PgpA, psd, Pss, ARB05035.1, PgsA
Mixed, incl. Peptidoglycan metabolic process, and Cell division site: ftsZ, ftsA, ftsQ, ddl, murC, murG, ftsW, murD, mraY, murF, ARB03524.1, murE, penA, ftsL, mraW, mraZ, ARB03534.1, anmK, mtgA, ARB03620.1, glmU, Gna33, glmS, murA, yrbA, FtsX, ftsE, yfgD, ARB03918.1, ARB03919.1, ARB03982.1, murJ, ARB03984.1, ARB03986.1, ARB04077.1, ARB04167.1, mrcA, nagZ, GalU, AmpD, Pgm, murB, prs, ARB04705.1, mpl, ftsB, B2G52_08580, ARB05108.1, lrp, Alr, glmM, murI, ARB05385.1, amiC
Peptidoglycan metabolic process, and Reproduction: ftsZ, ftsA, ftsQ, ddl, murC, murG, ftsW, murD, mraY, murF, murE, penA, ftsL, mraW, mraZ, ARB03534.1, anmK, mtgA, ARB03620.1, glmU, Gna33, glmS, murA, ARB03986.1, ARB04077.1, ARB04167.1, mrcA, nagZ, GalU, AmpD, Pgm, murB, prs, ARB04705.1, mpl, ftsB, B2G52_08580, ARB05108.1, lrp, Alr, glmM, murI, ARB05385.1, amiC
Cell shape, and Reproduction: ftsZ, ftsA, ftsQ, ddl, murC, murG, ftsW, murD, mraY, murF, murE, penA, ftsL, mraW, mraZ, ARB03534.1, mtgA, ARB03620.1, Gna33, murA, ARB04077.1, mrcA, murB, ftsB, B2G52_08580, ARB05108.1, lrp, Alr, murI, ARB05385.1, amiC
Cell shape, and Reproduction: ftsZ, ftsA, ftsQ, ddl, murC, murG, ftsW, murD, mraY, murF, murE, penA, ftsL, mraW, mraZ, mtgA, ARB03620.1, Gna33, murA, ARB04077.1, mrcA, murB, ftsB, B2G52_08580, ARB05108.1
Cell cycle: ftsZ, ftsA, ftsQ, ddl, murC, murG, ftsW, murD, mraY, murF, murE, penA, ftsL, mraW, mraZ, murA, murB, ftsB
Cell shape: ddl, murC, murG, ftsW, murD, mraY, murF, murE, penA, murA, murB
Vancomycin resistance, and D-Glutamine and D-glutamate metabolism: ddl, murC, murG, murD, mraY
